Organism: Oryza alta
Source: MapMan bin assignment (PLAZA 5.0)

Genes assigned to this bin (17):
GWHGAZTO000483, GWHGAZTO007194, GWHGAZTO009168, GWHGAZTO022116, GWHGAZTO030581, GWHGAZTO030795, GWHGAZTO033416, GWHGAZTO038899, GWHGAZTO040467, GWHGAZTO040469, GWHGAZTO054046, GWHGAZTO059503, GWHGAZTO071542, GWHGAZTO080237, GWHGAZTO080449, GWHGAZTO082468, GWHGAZTO087590

MapMan bin: Solute transport > channels > MIP family > tonoplast intrinsic protein (TIP)
Identifier: 24.3.1.3
Parent bin: Solute transport > channels > MIP family
